# Teichoic acid biosynthesis - Campylobacter pinnipediorum
KEGG pathway cpin00552
Organism: Campylobacter pinnipediorum (Prokaryotes > Bacteria > Campylobacterota > Campylobacter)
Genes are placed on KEGG's reference pathway by orthology. The organism may not use every step.
Class: Metabolism > Glycan biosynthesis and metabolism

Teichoic acids (TAs) are a class of cell surface glycopolymers found in the cell wall of Gram-positive bacteria. They are anionic polymers consisting of glycerol phosphate (GroP) or ribitol phosphate (RboP) repeat units linked by phosphodiester bonds. There are two types of teichoic acids: wall teichoic acid (WTA), which is attached to peptidoglycan by a disaccharide linkage unit, and lipoteichoic acid (LTA), which is attached to the plasma membrane by the Glc-DAG anchor. The repat units of both WTA and LTA may further be modified by glycosyl residues and/or D-alanine esters, generating structural variations.

## Reactions
- di-trans,poly-cis-Undecaprenyl diphosphate => di-trans,poly-cis-Undecaprenyl phosphate. di-trans,poly-cis-Undecaprenyl diphosphate + H2O <=> di-trans,poly-cis-Undecaprenyl phosphate + Orthophosphate (R05627, EC 3.6.1.27). Catalysed by undecaprenyl-diphosphatase: bacA (CPIN18020_1458).
